# Flagellar assembly - Tepidiforma bonchosmolovskayae
KEGG pathway tbh02040
Organism: Tepidiforma bonchosmolovskayae (Prokaryotes > Bacteria > Chloroflexota > Tepidiforma)
Projected from a reference pathway through KEGG orthologs, so not all of it need apply to this organism.
Class: Cellular Processes > Cell motility

Genes:
fliE (Tbon_09245): flagellar hook-basal body complex protein FliE [K02408]
fliF (Tbon_09210): flagellar M-ring protein FliF [K02409]
fliG (Tbon_09215): flagellar motor switch protein FliG [K02410]
Tbon_09220: hypothetical protein [K02411]
Tbon_09225: FliI/YscN family ATPase [K02412; EC 7.4.2.8]
fliJ (Tbon_09230): flagellar export protein FliJ [K02413]
Tbon_04235: flagellar basal body-associated FliL family protein [K02415]
Tbon_00210: hypothetical protein [K02416]
fliN (Tbon_04230): flagellar motor switch protein FliN [K02417]
Tbon_04225: flagellar biosynthetic protein FliO [K02418]
fliP (Tbon_04220): flagellar type III secretion system pore protein FliP [K02419]
fliQ (Tbon_04215): flagellar biosynthesis protein FliQ [K02420]
fliR (Tbon_04210): flagellar biosynthetic protein FliR [K02421]
flhA (Tbon_04200): flagellar biosynthesis protein FlhA [K02400]
flhB (Tbon_04205): flagellar biosynthesis protein FlhB [K02401]
flgB (Tbon_09235): flagellar basal body rod protein FlgB [K02387]
flgC (Tbon_09240): flagellar basal body rod protein FlgC [K02388]
Tbon_09255: hypothetical protein [K02389]
Tbon_09265: flagellar hook protein FlgE [K02390]
Tbon_04165: flagellar hook-basal body protein [K02391]
Tbon_04160: flagellar hook basal-body protein [K02392]
flgK (Tbon_04145): flagellar hook-associated protein FlgK [K02396]
flgL (Tbon_04140): flagellar hook-associated protein 3 [K02397]
Tbon_09905: flagellin [K02406]
Tbon_09910: flagellin [K02406]
Tbon_09915: hypothetical protein [K02406]
Tbon_09895: hypothetical protein [K02407]
fliS (Tbon_09890): flagellar export chaperone FliS [K02422]
Tbon_04245: flagellar motor protein [K02556]
Tbon_04240: OmpA family protein [K02557]
flgM (Tbon_04155): flagellar biosynthesis anti-sigma factor FlgM [K02398]
flgM (Tbon_09875): flagellar biosynthesis anti-sigma factor FlgM [K02398]
Tbon_04180: FliA/WhiG family RNA polymerase sigma factor [K02405]
Tbon_13170: FliA/WhiG family RNA polymerase sigma factor [K02405]
